Protein biosynthesis > ribosome biogenesis > large ribosomal subunit (LSU) > LSU proteome > component RPL6
Cucumis sativus L., MapMan bin assignment (PLAZA 5.0)

Identifier: 17.1.2.1.4
Parent bin: Protein biosynthesis > ribosome biogenesis > large ribosomal subunit (LSU) > LSU proteome

Genes assigned to this bin (3):
- CsaV3_3G032360
- CsaV3_4G010580
- CsaV3_7G031330
